Riboflavin biosynthesis in Cellulosimicrobium funkei

Class: Cofactor biosynthesis. Proteins placed by automatic annotation (unreviewed entries).

Sub-pathway: 2-hydroxy-3-oxobutyl phosphate from D-ribulose 5-phosphate
Step 1 of 1: 3,4-dihydroxy-2-butanone-4-phosphate synthase (EC 4.1.99.12); GTP cyclohydrolase II (EC 3.5.4.25). Genes: ribA (FB00_17990, A0A0H2KJK9), ribB (E1O70_04895, A0A4Y8R663)
  D-ribulose 5-phosphate = (2S)-2-hydroxy-3-oxobutyl phosphate + formate + H(+) [RHEA:18457]
  GTP + 4 H2O = 2,5-diamino-6-hydroxy-4-(5-phosphoribosylamino)-pyrimidine + formate + 2 phosphate + 3 H(+) [RHEA:23704]

Sub-pathway: 5-amino-6-(D-ribitylamino)uracil from GTP
Step 2 of 4: diaminohydroxyphosphoribosylaminopyrimidine deaminase (EC 3.5.4.26); 5-amino-6-(5-phosphoribosylamino)uracil reductase (EC 1.1.1.193). Genes: ribD (E1O70_04905, A0A4Y8R5X7)
  2,5-diamino-6-hydroxy-4-(5-phosphoribosylamino)-pyrimidine + H2O + H(+) = 5-amino-6-(5-phospho-D-ribosylamino)uracil + NH4(+) [RHEA:21868]
  5-amino-6-(5-phospho-D-ribitylamino)uracil + NADP(+) = 5-amino-6-(5-phospho-D-ribosylamino)uracil + NADPH + H(+) [RHEA:17845]

Sub-pathway: riboflavin from 2-hydroxy-3-oxobutyl phosphate and 5-amino-6-(D-ribitylamino)uracil
Step 1 of 2: 6,7-dimethyl-8-ribityllumazine synthase (EC 2.5.1.78). Genes: ribH (FB00_17985, A0A0H2KZF3)
  (2S)-2-hydroxy-3-oxobutyl phosphate + 5-amino-6-(D-ribitylamino)uracil = 6,7-dimethyl-8-(1-D-ribityl)lumazine + phosphate + 2 H2O + H(+) [RHEA:26152]

Not placed at a step:
Other members. Genes: ribH (E1O70_04890, A0A4Y8R672)
